Organism: Lotus japonicus
Source: MapMan bin assignment (MapMan store resource 543)

Genes assigned to this bin (5):
lotjagi1g1v0053200, lotjagi1g1v0793200_lc, lotjagi3g1v0104200, lotjagi3g1v0312500, lotjagi5g1v0029300_lc

MapMan bin: RNA biosynthesis > RNA polymerase II-dependent transcription > transcription initiation > TATA box-binding protein (TBP) regulation > NC2 regulator heterodimer > component alpha
Identifier: 15.3.3.6.1.1
Parent bin: RNA biosynthesis > RNA polymerase II-dependent transcription > transcription initiation > TATA box-binding protein (TBP) regulation > NC2 regulator heterodimer
